Nucleotide excision repair - Pantoea stewartii subsp. stewartii
KEGG pathway pstw03420
Organism: Pantoea stewartii subsp. stewartii (Prokaryotes > Bacteria > Enterobacteria > Pantoea)
Genes are placed on KEGG's reference pathway by orthology. The organism may not use every step.
Class: Genetic Information Processing > Replication and repair

[Genes]
  DSJ_10760: transcription-repair coupling factor [K03723; EC 5.6.2.4]
  DSJ_02895: excinuclease ABC subunit A [K03701]
  DSJ_08565: excinuclease ABC subunit B [K03702]
  DSJ_10325: excinuclease ABC subunit C [K03703]
  DSJ_22065: DNA helicase II [K03657; EC 5.6.2.4]
  DSJ_00250: DNA polymerase I [K02335; EC 2.7.7.7]
  ligA (DSJ_18320): DNA ligase (NAD(+)) LigA [K01972; EC 6.5.1.2]
